# Tyrosine metabolism - Aneurinibacillus thermoaerophilus
KEGG pathway athe00350
Organism: Aneurinibacillus thermoaerophilus (Prokaryotes > Bacteria > Bacilli > Aneurinibacillus)
Projected from a reference pathway through KEGG orthologs, so not all of it need apply to this organism.
Class: Metabolism > Amino acid metabolism

Homoprotocatechuate degradation, homoprotocatechuate => 2-oxohept-3-enedioate (module M00533, partly present):
1. 3,4-Dihydroxyphenylacetate <=> 2-Hydroxy-5-carboxymethylmuconate semialdehyde. Reaction R03303. No gene is listed for this step.
2. 2-Hydroxy-5-carboxymethylmuconate semialdehyde <=> 5-Carboxymethyl-2-hydroxymuconate. 2-Hydroxy-5-carboxymethylmuconate semialdehyde + NAD+ + H2O <=> 5-Carboxymethyl-2-hydroxymuconate + NADH + H+ (R04418, EC 1.2.1.60). Catalysed by 5-carboxymethyl-2-hydroxymuconic-semialdehyde dehydrogenase: hpaE (K3F53_04815).
3. 5-Carboxymethyl-2-hydroxymuconate => 5-Carboxy-2-oxohept-3-enedioate. Reaction R04379. No gene is listed for this step.
4. 5-Carboxy-2-oxohept-3-enedioate => 2-Hydroxyhepta-2,4-dienedioate. 5-Carboxy-2-oxohept-3-enedioate <=> 2-Hydroxyhepta-2,4-dienedioate + CO2 (R04380, EC 4.1.1.68). Catalysed by 5-oxopent-3-ene-1,2,5-tricarboxylate decarboxylase / 2-hydroxyhepta-2,4-diene-1,7-dioate isomerase: K3F53_04810.
5. 2-Hydroxyhepta-2,4-dienedioate <=> 2-Oxohept-3-enedioate. 2-Oxohept-3-enedioate <=> 2-Hydroxyhepta-2,4-dienedioate (R04134, EC 5.3.3.-). Catalysed by 5-oxopent-3-ene-1,2,5-tricarboxylate decarboxylase / 2-hydroxyhepta-2,4-diene-1,7-dioate isomerase: K3F53_04810.

Further reactions:
- L-Tyrosine <=> 3-(4-Hydroxyphenyl)pyruvate. L-Tyrosine + 2-Oxoglutarate <=> 3-(4-Hydroxyphenyl)pyruvate + L-Glutamate (R00734, EC 2.6.1.1, 2.6.1.9). Catalysed by aspartate aminotransferase: K3F53_06795; histidinol-phosphate aminotransferase: hisC (K3F53_01015), hisC (K3F53_06610).
- 3-(4-Hydroxyphenyl)pyruvate => Homogentisate. 3-(4-Hydroxyphenyl)pyruvate + Oxygen <=> Homogentisate + CO2 (R02521, EC 1.13.11.27). Catalysed by 4-hydroxyphenylpyruvate dioxygenase: hppD (K3F53_01005).
- Homogentisate => 4-Maleylacetoacetate. Homogentisate + Oxygen <=> 4-Maleylacetoacetate (R02519, EC 1.13.11.5). Catalysed by homogentisate 1,2-dioxygenase: K3F53_01020.
- 4-Hydroxyphenylacetate => 3,4-Dihydroxyphenylacetate. 4-Hydroxyphenylacetate + Oxygen + NADH + H+ <=> 3,4-Dihydroxyphenylacetate + NAD+ + H2O (R02698, EC 1.14.14.9). Catalysed by 4-hydroxyphenylacetate 3-monooxygenase: hpaB (K3F53_04820); anthranilate 3-monooxygenase (FAD) / 4-hydroxyphenylacetate 3-monooxygenase: K3F53_07200.
- Succinate semialdehyde => Succinate. Succinate semialdehyde + NAD+ + H2O <=> Succinate + NADH + H+ (R00713, EC 1.2.1.16). Catalysed by succinate-semialdehyde dehydrogenase / glutarate-semialdehyde dehydrogenase: K3F53_10675, K3F53_14275.
- Succinate semialdehyde => Succinate. Succinate semialdehyde + NADP+ + H2O <=> Succinate + NADPH + H+ (R00714, EC 1.2.1.16, 1.2.1.79). Catalysed by succinate-semialdehyde dehydrogenase / glutarate-semialdehyde dehydrogenase: K3F53_10675, K3F53_14275.
- 3-Hydroxyphenylacetate => 3,4-Dihydroxyphenylacetate. 3-Hydroxyphenylacetate + Oxygen + NADH + H+ <=> 3,4-Dihydroxyphenylacetate + NAD+ + H2O (R03299, EC 1.14.14.9). Catalysed by 4-hydroxyphenylacetate 3-monooxygenase: hpaB; anthranilate 3-monooxygenase (FAD) / 4-hydroxyphenylacetate 3-monooxygenase: K3F53_07200.
- 3,4-Dihydroxyphenylethyleneglycol <=> 3,4-Dihydroxymandelaldehyde. 3,4-Dihydroxyphenylethyleneglycol + NAD+ <=> 3,4-Dihydroxymandelaldehyde + NADH + H+ (R04880, EC 1.1.1.1). Catalysed by alcohol dehydrogenase: K3F53_08260.
